MapMan bin: Protein homeostasis > ubiquitin-proteasome system > ubiquitin-fold protein conjugation > ubiquitin conjugation (ubiquitylation) > ubiquitin-ligase E3 activities
Species: Arabidopsis thaliana
Database: MapMan bin assignment (PLAZA 5.0)
Identifier: 19.2.2.1.4
Parent bin: Protein homeostasis > ubiquitin-proteasome system > ubiquitin-fold protein conjugation > ubiquitin conjugation (ubiquitylation)
Child terms with annotated genes: Protein homeostasis > ubiquitin-proteasome system > ubiquitin-fold protein conjugation > ubiquitin conjugation (ubiquitylation) > ubiquitin-ligase E3 activities > HECT-type E3 ligase activities (7); Protein homeostasis > ubiquitin-proteasome system > ubiquitin-fold protein conjugation > ubiquitin conjugation (ubiquitylation) > ubiquitin-ligase E3 activities > U-Box E3 ligase activities (38); Protein homeostasis > ubiquitin-proteasome system > ubiquitin-fold protein conjugation > ubiquitin conjugation (ubiquitylation) > ubiquitin-ligase E3 activities > RING-domain E3 ligase activities (212); Protein homeostasis > ubiquitin-proteasome system > ubiquitin-fold protein conjugation > ubiquitin conjugation (ubiquitylation) > ubiquitin-ligase E3 activities > RBR-type E3 ligase activities (38)

Protein homeostasis > ubiquitin-proteasome system > ubiquitin-fold protein conjugation > ubiquitin conjugation (ubiquitylation) > ubiquitin-ligase E3 activities > HECT-type E3 ligase activities (7):
KAK UPL1 UPL2 UPL4 UPL5 UPL6 UPL7

Protein homeostasis > ubiquitin-proteasome system > ubiquitin-fold protein conjugation > ubiquitin conjugation (ubiquitylation) > ubiquitin-ligase E3 activities > U-Box E3 ligase activities (38):
AT1G23030 AT1G24330 AT1G67530 AT1G68940 AT1G71020 AT3G02840 AT3G49810 AT3G54790 AT4G36550 AT5G09800 AT5G37490 AT5G40140 AT5G62560 AT5G65920 AT5G67340 CHIP CMPG1 CMPG2 PUB12 PUB13 PUB14 PUB17 PUB18 PUB19 PUB22
PUB23 PUB24 PUB25 PUB26 PUB29 PUB38 PUB39 PUB4 PUB43 PUB45 PUB9 SAUL1 SAUR21

Protein homeostasis > ubiquitin-proteasome system > ubiquitin-fold protein conjugation > ubiquitin conjugation (ubiquitylation) > ubiquitin-ligase E3 activities > RING-domain E3 ligase activities (212):
AT1G72220, AT3G47180, AT2G23780, AT5G58787, AT3G61550, AIRP2, AT3G48030, AT5G37930, AT1G26800, AT1G80400, AT4G17920, AT3G48070, RFI2, AT5G66070, AT2G42350, AT1G45180, AT3G05545, ATL43, LUL3, AT3G10910, RING1, RDUF1, BRG2, AT1G13195, ATL3,
AT1G63840, BRH1, XBAT34, BRG1, AT1G53190, AT1G33480, AT4G28370, AT3G13430, AT4G09130, AT5G18760, AT5G37910, LUL4, AT5G57750, ATL6, AT3G20395, AT2G44410, AT5G01980, AT1G68070, AT3G15070, AT2G15260, AT5G10650, AT5G52140, AT1G74370, BRG3, AT3G29270,
AT2G34990, AT5G43420, AT2G42030, AT4G32600, XBAT35, PIT1, AT1G17145, AT3G14320, AT5G06490, AT1G66630, BRIZ2, ATL4, AT1G74990, RMA3, LOG2, AT4G09110, AT1G36950, AT4G00070, AT1G14200, AT4G09100, RIN2, AT1G32530, AT2G35330, AT1G17970, AT5G03180,
AT1G74410, RDUF2, AT3G18930, AT5G46650, AT2G34000, AT1G49220, AT1G66660, AT4G28890, MBR1, ATL9, AT2G27940, RGLG3, AT3G56580, AT1G14260, LUL1, AT2G46495, AT1G12760, HUB2, LUL2, ATL2, AT2G41980, AT3G19910, AT2G35910, AT5G37890, CNI1,
AT5G60580, RIE1, BB, AT3G09760, ATL5, RHA3B, AT4G13490, ZCF61, XBAT33, DAL1, AT5G40250, AT1G03365, AT4G11680, RHA1B, BRIZ1, RMA2, AT2G20030, RGLG2, ATCRT1, AT1G49230, AT1G67800, RMA1, RIN3, AT4G15975, RGLG1,
AT4G03000, AT2G25410, AT3G03550, AT4G26400, AT5G62800, XBAT32, AT4G10150, AT1G49200, SINAT2, AT2G35420, AT5G01880, ATL1F, AT5G53110, AT2G46494, RHC2A, AT1G78420, AT4G26580, AT1G02610, AT5G41400, AT2G37150, RHC1A, AT1G55530, AT3G61180, AT1G19310, AT3G13672,
AT5G55970, AT4G00305, AT5G62910, AT5G53360, ATL8, AT4G35840, AT3G19950, AT1G69330, AT5G38070, AT5G24870, ATL4H, AT1G35330, NIP2, AT1G74870, AT5G37870, AT4G30400, AT2G42360, RHA3A, AT2G20650, AT1G73760, AT4G31450, XBAT31, AT5G05280, RGLG4, HUB1,
AT1G49210, MEE16, AT4G33565, AT4G09120, AT1G66620, AT3G47160, MBR2, AT1G20823, ATL15, AT5G42200, AT2G01275, AT1G23980, SPL2, AT2G02960, AT2G47560, AT1G63170, AT5G62460, AT4G40070, AT3G47550, RHA1A, AT1G66650, AT4G24015, AT3G58030, AT1G72200, AT1G53820,
AT5G42940, AT4G10160, RING, CIP8, AT2G46493, AT1G24440, AT2G46160, AT3G06330, AT3G61790, AT4G27880, AT1G04360, AT5G17600

Protein homeostasis > ubiquitin-proteasome system > ubiquitin-fold protein conjugation > ubiquitin conjugation (ubiquitylation) > ubiquitin-ligase E3 activities > RBR-type E3 ligase activities (38):
- ARI1 (RING/U-box superfamily protein)
- ARI10 (RING/U-box superfamily protein)
- ARI11 (RING/U-box superfamily protein)
- ARI12 (RING/U-box superfamily protein)
- ARI13 (RING/U-box superfamily protein)
- ARI14 (IBR domain-containing protein)
- ARI15 (RING/U-box superfamily protein)
- ARI16 (IBR domain-containing protein)
- ARI2 (RING/U-box superfamily protein)
- ARI3 (RING/U-box superfamily protein)
- ARI4 (IBR domain containing protein)
- ARI5 (RING/U-box superfamily protein)
- ARI7 (IBR domain-containing protein)
- ARI8 (IBR domain-containing protein)
- ARI9 (RING/U-box superfamily protein)
- AT2G19610 (RING/U-box superfamily protein)
- AT2G21420 (IBR domain containing protein)
- AT2G25360 (RING/U-box superfamily protein)
- AT2G25370 (RING/U-box superfamily protein)
- AT2G26130 (RING/U-box protein with C6HC-type zinc finger)
- AT2G26135 (RING/U-box protein with C6HC-type zinc finger)
- AT3G14250 (RING/U-box superfamily protein)
- AT3G43750 (RING/U-box protein with C6HC-type zinc finger domain-containing protein)
- AT3G45460 (IBR domain containing protein)
- AT3G45470 (IBR domain containing protein)
- AT3G45480 (RING/U-box protein with C6HC-type zinc finger)
- AT3G45510 (RING/U-box protein)
- AT3G45540 (RING/U-box protein with C6HC-type zinc finger)
- AT3G45555 (RING/U-box protein)
- AT3G45570 (RING/U-box protein with C6HC-type zinc finger domain-containing protein)
- AT3G45580 (RING/U-box protein with C6HC-type zinc finger)
- AT3G53690 (RING/U-box superfamily protein)
- AT4G01020 (helicase domain-containing protein / IBR domain-containing protein / zinc finger protein-like protein)
- AT4G19670 (RING/U-box superfamily protein)
- AT5G10370 (helicase domain-containing protein / IBR domain-containing protein / zinc finger protein-like protein)
- AT5G37560 (RING/U-box superfamily protein)
- AT5G60250 (zinc finger (C3HC4-type RING finger) family protein)
- NHL8 (NDR1/HIN1-like 8)
